Organism: Petunia axillaris
Source: MapMan bin assignment (PLAZA 5.0)

Genes assigned to this bin (1):
- Peaxi162Scf00408g00023

MapMan bin: Photosynthesis > photorespiration > glycerate:glycolate transporter
Identifier: 1.3.8
Parent bin: Photosynthesis > photorespiration
